Glycine cleavage in Methylotenera versatilis 301

Genome GCF_000093025.1 (Betaproteobacteria); 3 of 5 orthologous groups present.

- GcvT, Glycine cleavage system protein T (aminomethyltransferase) (COG0404; EC 2.1.2.10): M301_RS06615 (WP_013147995.1, 1010 aa), M301_RS07115 (WP_013148090.1, 372 aa), M301_RS07225 (WP_013148113.1, 226 aa), M301_RS07230 (WP_013148114.1, 964 aa)
- GcvH, Glycine cleavage system protein H (lipoate-binding) (COG0509): M301_RS01450 (WP_013146983.1, 128 aa)
- Lpd, Dihydrolipoyl dehydrogenase (COG1249; EC 1.8.1.4): M301_RS03495 (WP_013147376.1, 589 aa), M301_RS06590 (WP_013147990.1, 687 aa)
Not found in this genome: GcvP1 (COG0403), GcvP2 (COG1003)
